Glutathione metabolism in Sedimenticola selenatireducens

Class: Sulfur metabolism. Proteins placed by automatic annotation (unreviewed entries).

Member: glutathione gamma-glutamate hydrolase (EC 3.4.19.13); gamma-glutamyltransferase (EC 2.3.2.2). Genes: ggt (FHP88_06130, A0A557SHV0)
  glutathione + H2O = L-cysteinylglycine + L-glutamate [RHEA:28807]
  an N-terminal (5-L-glutamyl)-[peptide] + an alpha-amino acid = 5-L-glutamyl amino acid + an N-terminal L-alpha-aminoacyl-[peptide] [RHEA:23904]
  an S-substituted glutathione + H2O = an S-substituted L-cysteinylglycine + L-glutamate [RHEA:59468]
Member: glutathione gamma-glutamate hydrolase (EC 3.4.19.13); gamma-glutamyltransferase (EC 2.3.2.2). Genes: ggt (FHP88_15910, A0A557S0P1)
  an S-substituted glutathione + H2O = an S-substituted L-cysteinylglycine + L-glutamate [RHEA:59468]
  an N-terminal (5-L-glutamyl)-[peptide] + an alpha-amino acid = 5-L-glutamyl amino acid + an N-terminal L-alpha-aminoacyl-[peptide] [RHEA:23904]
  glutathione + H2O = L-cysteinylglycine + L-glutamate [RHEA:28807]
